Gut microbiome atlas model msp_0257: Tryptophan metabolism
Organism: unclassified Prevotella (metagenomic species pangenome msp_0257)
5 reactions.
The model file names no subsystems; reactions are grouped by the subsystem or pathway that their identifiers have in BiGG, VMH, KEGG or MetaCyc, so a group may be only a fragment of its pathway.

reaction | equation | compartment | EC | gene rule | PMID
rxn00479: L-Tryptophan:oxygen 2-oxidoreductase(decarboxylating) | O2 + L-Tryptophan → H2O + CO2 + Indole-3-acetamide | cytosol | 1.13.12.3 | - | -
rxn02222: Indole-3-acetamide amidohydrolase | H2O + Indole-3-acetamide → NH3 + Indoleacetate | cytosol | 3.5.1.4 | - | -
rxn00729: N-Formylanthranilate amidohydrolase | H2O + Formylanthranilate ⇌ Formate + H+ + Anthranilate | cytosol | 3.5.1.9 | - | -
rxn01437: N-Formyl-L-kynurenine amidohydrolase | H2O + N-Formylkynurenine ⇌ Formate + H+ + L-Kynurenine | cytosol | 3.5.1.9 | - | -
rxn03362: Aryl-formylamine amidohydrolase | H2O + 5-Hydroxy-N-formylkynurenine ⇌ Formate + H+ + 5-Hydroxykynurenine | cytosol | 3.5.1.9 | - | -